Organism: Prasinoderma coloniale
Source: MapMan bin assignment (PLAZA 5.0)

Genes assigned to this bin (1):
- PRCOL_00004476

MapMan bin: Cell cycle organisation > cell cycle control > cyclin-dependent regulation > cyclin activities > cyclin (CYCB)
Identifier: 13.1.1.1.2
Parent bin: Cell cycle organisation > cell cycle control > cyclin-dependent regulation > cyclin activities
